XMP biosynthesis via de novo pathway in Pontixanthobacter aquaemixtae

Class: Purine metabolism. Proteins placed by automatic annotation (unreviewed entries).

Sub-pathway: XMP from IMP
Step 1 of 1: IMP dehydrogenase (EC 1.1.1.205). Genes: guaB (GRI41_06395, A0A844ZSH3)
  IMP + NAD(+) + H2O = XMP + NADH + H(+) [RHEA:11708]
